# Secondary metabolism > terpenoids

Organism: Capsicum annuum
Source: MapMan bin assignment (PLAZA 5.0)

Secondary metabolism > terpenoids > mevalonate pathway (21):
- CAN.G437.17
- CAN.G1077.21
- CAN.G981.51
- CAN.G474.24
- CAN.G129.30
- CAN.G1428.11
- CAN.G773.27
- CAN.G26.35
- CAN.G1468.4
- CAN.G291.11
- CAN.G694.23
- CAN.G801.39
- CAN.G645.2
- CAN.G694.24
- CAN.G217.10
- CAN.G981.50
- CAN.G1394.8
- CAN.G1330.14
- CAN.G3041.1
- CAN.G1263.5
- CAN.G158.38

Secondary metabolism > terpenoids > methylerythritol phosphate (MEP) pathway (14):
CAN.G532.37, CAN.G992.15, CAN.G781.11, CAN.G714.2, CAN.G1665.7, CAN.G185.11, CAN.G1801.5, CAN.G1771.8, CAN.G1665.8, CAN.G631.24, CAN.G322.105, CAN.G98.9, CAN.G1801.4, CAN.G1379.8

Secondary metabolism > terpenoids > isoprenyl diphosphate biosynthesis (8):
CAN.G358.132 CAN.G358.133 CAN.G490.23 CAN.G85.27 CAN.G358.134 CAN.G824.39 CAN.G492.52 CAN.G222.6

Secondary metabolism > terpenoids > terpene biosynthesis (71):
CAN.G377.28 CAN.G198.23 CAN.G1248.19 CAN.G1507.2 CAN.G594.2 CAN.G1606.3 CAN.G172.4 CAN.G523.10 CAN.G926.2 CAN.G594.4 CAN.G594.13 CAN.G1174.1 CAN.G594.5 CAN.G132.22 CAN.G459.11 CAN.G459.13 CAN.G459.9 CAN.G4.7 CAN.G523.2 CAN.G1044.1 CAN.G8755.1 CAN.G643.9 CAN.G185.33 CAN.G424.97 CAN.G883.14
CAN.G1507.5 CAN.G594.12 CAN.G681.20 CAN.G459.15 CAN.G289.34 CAN.G523.4 CAN.G135.22 CAN.G765.42 CAN.G134.87 CAN.G411.69 CAN.G1155.10 CAN.G459.14 CAN.G459.7 CAN.G135.9 CAN.G883.15 CAN.G1155.9 CAN.G58.19 CAN.G424.96 CAN.G198.25 CAN.G1258.2 CAN.G594.15 CAN.G594.16 CAN.G594.14 CAN.G307.18 CAN.G377.26
CAN.G424.93 CAN.G135.18 CAN.G997.12 CAN.G582.13 CAN.G54.11 CAN.G20.33 CAN.G2357.1 CAN.G377.20 CAN.G459.10 CAN.G523.1 CAN.G523.3 CAN.G1198.4 CAN.G883.18 CAN.G152.5 CAN.G531.7 CAN.G715.9 CAN.G295.14 CAN.G594.9 CAN.G135.7 CAN.G997.1 CAN.G594.17

Secondary metabolism > terpenoids > cycloartenol biosynthesis (7):
- CAN.G1161.7
- CAN.G170.88
- CAN.G252.12
- CAN.G416.5
- CAN.G504.31
- CAN.G715.9
- CAN.G975.7

Secondary metabolism > terpenoids > carotenoid biosynthesis (27):
CAN.G29.20, CAN.G158.13, CAN.G790.47, CAN.G219.7, CAN.G1237.36, CAN.G404.3, CAN.G1583.7, CAN.G4.31, CAN.G225.4, CAN.G1026.4, CAN.G1681.17, CAN.G792.2, CAN.G919.38, CAN.G396.3, CAN.G1272.1, CAN.G674.36, CAN.G204.19, CAN.G309.89, CAN.G335.8, CAN.G641.43, CAN.G134.165, CAN.G541.26, CAN.G660.9, CAN.G625.24, CAN.G219.8,
CAN.G484.128, CAN.G126.43

Identifier: 9.1
Parent bin: Secondary metabolism
Child terms with annotated genes: Secondary metabolism > terpenoids > mevalonate pathway (21); Secondary metabolism > terpenoids > methylerythritol phosphate (MEP) pathway (14); Secondary metabolism > terpenoids > isoprenyl diphosphate biosynthesis (8); Secondary metabolism > terpenoids > terpene biosynthesis (71); Secondary metabolism > terpenoids > cycloartenol biosynthesis (7); Secondary metabolism > terpenoids > carotenoid biosynthesis (27)
